# Cell cycle organisation > DNA replication

Organism: Oryza brachyantha
Source: MapMan bin assignment (PLAZA 5.0)

Cell cycle organisation > DNA replication > preinitiation (21):
- LOC102701225 (DNA replication licensing factor MCM5)
- LOC102703527 (mini-chromosome maintenance complex-binding protein)
- LOC102704031 (DNA topoisomerase 2)
- LOC102705422 (DNA replication licensing factor MCM3)
- LOC102706656 (DNA replication licensing factor MCM6)
- LOC102710439 (origin of replication complex subunit 3)
- LOC102714032 (DNA topoisomerase 1 beta-like)
- LOC102714416 (DNA replication licensing factor MCM2)
- LOC102718231 (DNA replication licensing factor MCM4)
- LOC102720566 (DNA replication licensing factor MCM7)
- LOC102721751 (origin of replication complex subunit 6)
- LOC102722452 (origin of replication complex subunit 4)
- OB01G21600
- OB01G46480
- OB02G41800
- OB02G42770
- OB03G16330
- OB03G41860
- OB04G12570
- OB06G15250
- OB10G21180

Cell cycle organisation > DNA replication > initiation (11):
- LOC102708997 (DNA replication complex GINS protein PSF1)
- LOC102709585 (probable DNA replication complex GINS protein PSF3)
- LOC102711068 (DNA replication complex GINS protein SLD5)
- LOC102716074 (DNA replication complex GINS protein PSF2)
- LOC102718278 (probable DNA helicase MCM9)
- LOC102719748 (uncharacterized LOC102719748)
- OB05G27070
- OB07G32630
- OB09G24490
- OB11G11280
- OB12G11560

Cell cycle organisation > DNA replication > elongation (26):
LOC102707933 LOC102722999 LOC102719332 LOC102715317 LOC102707701 OB12G14490 LOC102706357 LOC102703206 LOC102710409 LOC102706724 LOC102704757 LOC102713695 LOC102701013 LOC102710877 LOC102716586 OB02G25820 LOC102709624 OB08G29110 LOC102702420 LOC102717740 LOC102700490 LOC102712469 LOC102703468 LOC102722281 OB02G32430
LOC102721171

Cell cycle organisation > DNA replication > maturation (7):
LOC102700561, LOC102700958, LOC102714742, LOC102721539, OB04G23360, OB04G30200, OB11G12800

Cell cycle organisation > DNA replication > telomere replication (13):
LOC102706551 LOC102707465 LOC102717485 LOC102717869 LOC102720490 LOC102721252 OB01G53120 OB04G22830 OB07G12840 OB09G15530 OB09G15540 OB10G18880 OB11G20720

Cell cycle organisation > DNA replication > endoreduplication (2):
LOC102721952, TOP6A

Identifier: 13.2
Parent bin: Cell cycle organisation
Child terms with annotated genes: Cell cycle organisation > DNA replication > preinitiation (21); Cell cycle organisation > DNA replication > initiation (11); Cell cycle organisation > DNA replication > elongation (26); Cell cycle organisation > DNA replication > maturation (7); Cell cycle organisation > DNA replication > telomere replication (13); Cell cycle organisation > DNA replication > endoreduplication (2)
